# Ovarian steroidogenesis - Perognathus longimembris pacificus (Pacific pocket mouse)
KEGG pathway plop04913
Organism: Perognathus longimembris pacificus (Pacific pocket mouse) (Eukaryotes > Animals > Mammals > Rodents)
Genes are placed on KEGG's reference pathway by orthology. The organism may not use every step.
Class: Organismal Systems > Endocrine system

The ovarian steroids, 17-beta estradiol (E2) and progesterone (P4), are critical for normal uterine function, establishment and maintenance of pregnancy, and mammary gland development. Furthermore, the local effects that are essential for normal ovarian physiology are dependent on the endocrine, paracrine, and autocrine actions of E2, P4, and androgens. In most mammals (including humans and mice), ovarian steroidogenesis occurs according to the two-cell/two-gonadotropin theory. This theory describes how granulosa and theca cells work together to make the ovarian steroids. Theca cells respond to LH signaling by increasing the expression of enzymes necessary for the conversion of cholesterol to androgens, such as androstenedione (A) and testosterone (T). Granulosa cells respond to FSH signaling by increasing the expression of enzymes necessary for the conversion of theca-derived androgens into estrogens (E2 and estrone).

[Interactions and regulation (reference wiring, genes placed by orthology)]
- Cga/Lhb activates Lhcgr.
- Lhcgr activates 125352423 [GNAS]/125353923 [GNAS].
- 125352423 [GNAS]/125353923 [GNAS] activates Adcy1 group (Adcy1, Adcy2, Adcy3, Adcy4, Adcy5, Adcy6, Adcy7, Adcy8, Adcy9, 125345042 [ADCY4]) and Pla2g4f group (Pla2g4f, Pla2g4e, Pla2g4b, Pla2g4d, Pla2g4a, Pla2g4c).
- Adcy1 group activates 3',5'-Cyclic AMP.
- 3',5'-Cyclic AMP activates Prkaca/Prkacb and Pla2g4f group.
- Prkaca/Prkacb indirectly induces expression of Star, 125346105 [CYP17A] and 125345257 [HSD3B] group (125345257 [HSD3B], 125345261 [HSD3B], 125355478 [HSD3B], 125355483 [HSD3B]).
- Igf1 activates Igf1r.
- Cga/Fshb activates Fshr.
- Fshr activates 125352423 [GNAS]/125353923 [GNAS].
- Prkaca/Prkacb indirectly induces expression of 125340435 [CYP19A], Hsd17b2/125366785 [AKR1C3] and Hsd17b1/Hsd17b7.

[Genes]
- Hsd17b1 (125365633): 17beta-estradiol 17-dehydrogenase [K00044; EC 1.1.1.62]
- 125345257: 3 beta-hydroxysteroid dehydrogenase/Delta 5-->4-isomerase type 1-like [K00070; EC 1.1.1.145, 5.3.3.1]
- 125345261: 3 beta-hydroxysteroid dehydrogenase/Delta 5-->4-isomerase type 1-like [K00070; EC 1.1.1.145, 5.3.3.1]
- 125355478: 3 beta-hydroxysteroid dehydrogenase/Delta 5-->4-isomerase type 1-like [K00070; EC 1.1.1.145, 5.3.3.1]
- 125355483: 3 beta-hydroxysteroid dehydrogenase/Delta 5-->4-isomerase type 1-like [K00070; EC 1.1.1.145, 5.3.3.1]
- Alox5 (125346580): polyunsaturated fatty acid 5-lipoxygenase [K00461; EC 1.13.11.34]
- 125368228: cholesterol monooxygenase (side-chain-cleaving) [K00498; EC 1.14.15.6]
- 125346105: steroid 17alpha-monooxygenase / 17alpha-hydroxyprogesterone deacetylase [K00512; EC 1.14.14.19, 1.14.14.32]
- 125366785: aldo-keto reductase family 1 member C3 [K04119; EC 1.1.1.51, 1.1.1.188, 1.1.1.213, 1.1.1.357]
- Fshr (125356900): follicle-stimulating hormone receptor [K04247]
- Lhcgr (125355991): lutropin-choriogonadotropic hormone receptor [K04248]
- Prkaca (125348811): cAMP-dependent protein kinase catalytic subunit alpha [K04345; EC 2.7.11.11]
- Prkacb (125355340): LOW QUALITY PROTEIN: cAMP-dependent protein kinase catalytic subunit beta [K04345; EC 2.7.11.11]
- Insr (125348697): insulin receptor isoform X1 [K04527; EC 2.7.10.1]
- 125352423: neuroendocrine secretory protein 55-like [K04632]
- 125353923: guanine nucleotide-binding protein G(s) subunit alpha isoforms XLas isoform X1 [K04632]
- Igf1r (125368530): insulin-like growth factor 1 receptor isoform X1 [K05087; EC 2.7.10.1]
- Fshb (125362187): follitropin subunit beta [K05250]
- Igf1 (125359379): insulin-like growth factor I isoform X1 [K05459]
- Bmp15 (125344059): bone morphogenetic protein 15 [K05498]
- 125356549: cytochrome P450 family 1 subfamily B1 [K07410; EC 1.14.14.1]
- 125355228: cytochrome P450 family 2 subfamily J [K07418; EC 1.14.14.1, 1.14.14.73, 1.14.14.74, 1.14.14.75]
- 125355229: cytochrome P450 family 2 subfamily J [K07418; EC 1.14.14.1, 1.14.14.73, 1.14.14.74, 1.14.14.75]
- 125340435: aromatase [K07434; EC 1.14.14.14]
- Adcy1 (125345732): adenylate cyclase type 1 [K08041; EC 4.6.1.1]
- Adcy2 (125367715): adenylate cyclase type 2 [K08042; EC 4.6.1.1]
- Adcy3 (125356676): adenylate cyclase type 3 isoform X1 [K08043; EC 4.6.1.1]
- 125345042: adenylate cyclase 4 [K08044; EC 4.6.1.1]
- Adcy4 (125363469): LOW QUALITY PROTEIN: adenylate cyclase type 4 [K08044; EC 4.6.1.1]
- Adcy5 (125351778): adenylate cyclase type 5 [K08045; EC 4.6.1.1]
- Adcy6 (125365347): adenylate cyclase type 6 isoform X1 [K08046; EC 4.6.1.1]
- Adcy7 (125358478): adenylate cyclase type 7 isoform X1 [K08047; EC 4.6.1.1]
- Adcy8 (125360503): adenylate cyclase type 8 isoform X1 [K08048; EC 4.6.1.1]
- Adcy9 (125340976): adenylate cyclase type 9 isoform X1 [K08049; EC 4.6.1.1]
- Lhb (125338873): lutropin subunit beta [K08521]
- Cga (125357664): glycoprotein hormones alpha chain [K08522]
- Ptgs2 (125359010): prostaglandin G/H synthase 2 [K11987; EC 1.14.99.1]
- Ldlr (125348726): low-density lipoprotein receptor [K12473]
- Hsd17b2 (125357865): 17beta-estradiol 17-dehydrogenase / 3alpha(17beta)-hydroxysteroid dehydrogenase (NAD+) [K13368; EC 1.1.1.62, 1.1.1.239]
- Hsd17b7 (125359559): 17beta-estradiol 17-dehydrogenase / 3beta-hydroxysteroid 3-dehydrogenase [K13373; EC 1.1.1.62, 1.1.1.270]
- Scarb1 (125349214): scavenger receptor class B member 1 isoform X1 [K13885]
- Pla2g4f (125340442): cytosolic phospholipase A2 zeta [K16342; EC 3.1.1.4]
- Pla2g4e (125340633): cytosolic phospholipase A2 epsilon isoform X1 [K16342; EC 3.1.1.4]
- Pla2g4b (125340635): LOW QUALITY PROTEIN: cytosolic phospholipase A2 beta [K16342; EC 3.1.1.4]
- Pla2g4d (125340742): cytosolic phospholipase A2 delta [K16342; EC 3.1.1.4]
- Pla2g4a (125359009): cytosolic phospholipase A2 [K16342; EC 3.1.1.4]
- Pla2g4c (125368091): LOW QUALITY PROTEIN: cytosolic phospholipase A2 gamma [K16342; EC 3.1.1.4]
- Bmp6 (125353047): bone morphogenetic protein 6 [K16620]
- Star (125339243): steroidogenic acute regulatory protein, mitochondrial [K16931]
